Guanine degradation in Meiothermus granaticius NBRC 107808

Class: Purine metabolism. Proteins placed by automatic annotation (unreviewed entries).

Sub-pathway: xanthine from guanine
Step 1 of 1: guanine deaminase (EC 3.5.4.3). Genes: guaD (Mgrana_01048, A0A399FCN9)
  guanine + H2O + H(+) = xanthine + NH4(+) [RHEA:14665]
